Organism: Mediterraneibacter faecis. Proteins placed by automatic annotation (unreviewed entries).

Sub-pathway: L-tryptophan from chorismate
Step 1 of 5: anthranilate synthase (EC 4.1.3.27). Genes: trpE (GMD21_14190, A0A844KIW4)
  chorismate + L-glutamine = anthranilate + pyruvate + L-glutamate + H(+) [RHEA:21732]
Step 2 of 5: anthranilate phosphoribosyltransferase (EC 2.4.2.18). Genes: trpD (GMD21_14200, A0A844KH16)
  N-(5-phospho-beta-D-ribosyl)anthranilate + diphosphate = 5-phospho-alpha-D-ribose 1-diphosphate + anthranilate [RHEA:11768]
Step 3 of 5: phosphoribosylanthranilate isomerase (EC 5.3.1.24). Genes: trpF (GMD21_14210, A0A844KH67)
  N-(5-phospho-beta-D-ribosyl)anthranilate = 1-(2-carboxyphenylamino)-1-deoxy-D-ribulose 5-phosphate [RHEA:21540]
Step 4 of 5: indole-3-glycerol-phosphate synthase (EC 4.1.1.48). Genes: trpC (GMD21_14205, A0A844KHB7)
  1-(2-carboxyphenylamino)-1-deoxy-D-ribulose 5-phosphate + H(+) = (1S,2R)-1-C-(indol-3-yl)glycerol 3-phosphate + CO2 + H2O [RHEA:23476]
Step 5 of 5: tryptophan synthase (EC 4.2.1.20). Genes: trpB (GMD21_14215, A0A844KGZ0), trpA (GMD21_14220, A0A844KGZ8)
  (1S,2R)-1-C-(indol-3-yl)glycerol 3-phosphate + L-serine = D-glyceraldehyde 3-phosphate + L-tryptophan + H2O [RHEA:10532]

Pathway: L-tryptophan biosynthesis (amino-acid biosynthesis) in Mediterraneibacter faecis.
